Pathway: Monobactam biosynthesis - Granulibacter bethesdensis NIH3.1
KEGG pathway gbc00261
Organism: Granulibacter bethesdensis NIH3.1 (Prokaryotes > Bacteria > Alphaproteobacteria > Granulibacter)
Derived from the reference map by orthology, which does not show that the pathway is active here.
Class: Metabolism > Biosynthesis of other secondary metabolites

Monobactams are beta-lactam antibiotics containing a monocyclic beta-lactam nucleus, which is structurally different from penicillin and cephalosporin core structures with another fused ring. This diagram shows biosynthesis of nocardicin A, a naturally occurring monobactam, via the pentapeptide formed by condensation of L-4-hydroxyphenylglycine (L-pHPG), L-arginine and L-serine. Other naturally occurring monobactams are also shown but the biosynthetic pathway is not yet fully characterized. Sulfazecin and other 3-aminomonobactamic acid derivatives are derived from serine or threonine, and tabtoxinine-beta-lactam is a phytotoxin. Aztreonam, a synthetic monobactam originally isolated as SQ 26,180 from Chromobacterium violaceum, is the first clinically used monobactam.

Reactions
- L-Aspartate => 4-Phospho-L-aspartate. ATP + L-Aspartate <=> ADP + 4-Phospho-L-aspartate (R00480, EC 2.7.2.4). Catalysed by aspartate kinase: GbCGDNIH3_0600.
- Sulfate => Adenylyl sulfate. ATP + Sulfate <=> Diphosphate + Adenylyl sulfate (R00529, EC 2.7.7.4). Catalysed by bifunctional enzyme CysN/CysC: GbCGDNIH3_2160; sulfate adenylyltransferase subunit 2: GbCGDNIH3_1847.
- Pyruvate + L-Aspartate 4-semialdehyde => (2S,4S)-4-Hydroxy-2,3,4,5-tetrahydrodipicolinate. L-Aspartate 4-semialdehyde + Pyruvate <=> (2S,4S)-4-Hydroxy-2,3,4,5-tetrahydrodipicolinate + H2O (R10147, EC 4.3.3.7). Catalysed by 4-hydroxy-tetrahydrodipicolinate synthase: GbCGDNIH3_1195.
- (2S,4S)-4-Hydroxy-2,3,4,5-tetrahydrodipicolinate => 2,3,4,5-Tetrahydrodipicolinate. 2,3,4,5-Tetrahydrodipicolinate + NAD+ + H2O <=> (2S,4S)-4-Hydroxy-2,3,4,5-tetrahydrodipicolinate + NADH + H+ (R04198, EC 1.17.1.8). Catalysed by 4-hydroxy-tetrahydrodipicolinate reductase: GbCGDNIH3_2408.
- (2S,4S)-4-Hydroxy-2,3,4,5-tetrahydrodipicolinate => 2,3,4,5-Tetrahydrodipicolinate. 2,3,4,5-Tetrahydrodipicolinate + NADP+ + H2O <=> (2S,4S)-4-Hydroxy-2,3,4,5-tetrahydrodipicolinate + NADPH + H+ (R04199, EC 1.17.1.8). Catalysed by 4-hydroxy-tetrahydrodipicolinate reductase: GbCGDNIH3_2408.

Other genes on the map
- GbCGDNIH3_2081: Aspartate-semialdehyde dehydrogenase [K00133; EC 1.2.1.11]

Compounds on the reference map, across all species
S-Adenosyl-L-methionine; Pyruvate; L-Aspartate; Sulfate; L-Arginine; L-Serine; L-Tyrosine; L-Threonine; Adenylyl sulfate; L-Aspartate 4-semialdehyde; Isonocardicin A; 3-(4-Hydroxyphenyl)pyruvate; Nocardicin E; Nocardicin A; 4-Phospho-L-aspartate; (S)-4-Hydroxymandelate; 4-Hydroxyphenylglyoxylate; 2,3,4,5-Tetrahydrodipicolinate; N-Acetyl-L-2-amino-6-oxopimelate; L-4-Hydroxyphenylglycine; SQ 26180; Nocardicin C; Isonocardicin C; Nocardicin G; (2S,4S)-4-Hydroxy-2,3,4,5-tetrahydrodipicolinate; C20911; C20912; C20913; C20914; C20915; C20916; Tabtoxin; Tabtoxinine-beta-lactam; Isotabtoxin; Tabtoxinine-delta-lactam; N1-Acetyl-tabtoxinine-beta-lactam; Sulfazecin; MM 42842; 3alpha-Hydroxy-3-aminoacylmonobactamic acid

Related pathways
- Alanine, aspartate and glutamate metabolism; Glycine, serine and threonine metabolism; Lysine biosynthesis; Phenylalanine, tyrosine and tryptophan biosynthesis
